Organism: Microbacterium saccharophilum. Proteins placed by automatic annotation (unreviewed entries).

Member: phosphoenolpyruvate carboxykinase (GTP) (EC 4.1.1.32). Genes: pckG (FVP74_04090, A0A5C8I7X0)
  oxaloacetate + GTP = phosphoenolpyruvate + GDP + CO2 [RHEA:10388]
Member: fructose-bisphosphatase (EC 3.1.3.11). Genes: glpX (FVP74_06530, A0A5C8I5B7)
  beta-D-fructose 1,6-bisphosphate + H2O = beta-D-fructose 6-phosphate + phosphate [RHEA:11064]
Member: pyruvate, water dikinase (EC 2.7.9.2). Genes: ppsA (FVP74_04190, A0A5C8IBE0)
  pyruvate + ATP + H2O = phosphoenolpyruvate + AMP + phosphate + 2 H(+) [RHEA:11364]
Member: glucose-6-phosphate isomerase (EC 5.3.1.9). Genes: pgi (FVP74_07905, A0A5C8I093)
  alpha-D-glucose 6-phosphate = beta-D-fructose 6-phosphate [RHEA:11816]
Member: triose-phosphate isomerase (EC 5.3.1.1). Genes: tpiA (FVP74_13330, A0A5C8HS58)
  D-glyceraldehyde 3-phosphate = dihydroxyacetone phosphate [RHEA:18585]
Member: pyruvate carboxylase (EC 6.4.1.1). Genes: FVP74_13700 (A0A5C8HSC8)
  hydrogencarbonate + pyruvate + ATP = oxaloacetate + ADP + phosphate + H(+) [RHEA:20844]

Pathway: gluconeogenesis (carbohydrate biosynthesis) in Microbacterium saccharophilum.
